One subsystem of Gemmobacter-aquarius (paromita98/RECONSTRUCTION-OF-GENOME-SCALE-METABOLIC-MODEL), a genome-scale metabolic model of Paragemmobacter aquarius: 7 reactions and 2 genes.

- H2O + L-Cysteine → H+ + Pyruvate + NH3 + H2S in the cytosol. L-Cysteine hydrogen-sulfide-lyase (deaminating; pyruvate-forming) (EC 4.4.1.1, 4.2.1.15), encoded by NZ_CP028918_1_2382662_2381643 or NZ_CP028918_1_3195587_3194559. KEGG R00782; MetaNetX MNXR96994.
- H2O + L-Cystine ⇌ Pyruvate + NH3 + Thiocysteine in the cytosol. L-Cystine L-Cysteine-lyase (deaminating) (EC 4.4.1.1, 4.2.1.15), encoded by NZ_CP028918_1_2382662_2381643 or NZ_CP028918_1_3195587_3194559. KEGG R02408; MetaNetX MNXR96943.
- H2O + Cystathionine → Pyruvate + NH3 + Homocysteine in the cytosol. Cystathionine L-homocysteine-lyase (deaminating) (EC 4.4.1.13, 4.4.1.6, 4.4.1.8), no gene assigned.
- H2O + Selenocystathionine → Pyruvate + NH3 + Selenohomocysteine in the cytosol. Selenocystathionine L-homocysteine-lyase (deaminating) (EC 4.4.1.13, 4.4.1.6, 4.4.1.8), no gene assigned. KEGG R04941; MetaNetX MNXR104316.
- H2O + H+ + S-Alkyl-L-cysteine → Pyruvate + NH3 + Alkyl thiol in the cytosol. S-Alkyl-L-cysteine alkylthiol-lyase (deaminating) (EC 4.4.1.13, 4.4.1.6, 4.4.1.8), no gene assigned. KEGG R02953; MetaNetX MNXR107849.
- H2O + H+ + S-Aryl-L-cysteine → Pyruvate + NH3 + RSH in the cytosol. RS-CH2-CH(NH3+)COO- thiol-lyase (deaminating) (EC 4.4.1.13, 4.4.1.6, 4.4.1.8), no gene assigned. KEGG R03528; MetaNetX MNXR108231.
- H2O + (2R)-2-azaniumyl-4-{[(2R)-2-azaniumyl-2-carboxylatoethyl]sulfanyl}butanoate → Pyruvate + NH3 + Homocysteine in the cytosol. L-cystathionine L-homocysteine-lyase (deaminating; pyruvate-forming) (EC 4.4.1.13, 4.4.1.6, 4.4.1.8), no gene assigned.

Genes: NZ_CP028918_1_2382662_2381643, NZ_CP028918_1_3195587_3194559

Subsystem: glucosinolate biosynthesis from homomethionine